Organism: Altericroceibacterium indicum. Proteins placed by automatic annotation (unreviewed entries).

Sub-pathway: D-glyceraldehyde 3-phosphate and beta-D-fructose 6-phosphate from D-ribose 5-phosphate and D-xylulose 5-phosphate (non-oxidative stage)
Step 2 of 3: transaldolase (EC 2.2.1.2). Genes: fsa (GRI39_07320, A0A845A6L1)
  D-sedoheptulose 7-phosphate + D-glyceraldehyde 3-phosphate = D-erythrose 4-phosphate + beta-D-fructose 6-phosphate [RHEA:17053]

Sub-pathway: D-ribulose 5-phosphate from D-glucose 6-phosphate (oxidative stage)
Step 1 of 3: glucose-6-phosphate dehydrogenase (NADP(+)) (EC 1.1.1.49); glucose-6-phosphate dehydrogenase [NAD(P)(+)] (EC 1.1.1.363). Genes: zwf (GRI39_00700, A0A845A321)
  D-glucose 6-phosphate + NADP(+) = 6-phospho-D-glucono-1,5-lactone + NADPH + H(+) [RHEA:15841]

Pathway: pentose phosphate pathway (carbohydrate degradation) in Altericroceibacterium indicum.
